Organism: Hyphomonas jannaschiana VP2. Proteins placed by automatic annotation (unreviewed entries).

Member: glycerol-3-phosphate dehydrogenase [NAD(P)(+)] (EC 1.1.1.94); glycerol-3-phosphate dehydrogenase (NAD(+)) (EC 1.1.1.8). Genes: gpsA (HJA_08092, A0A059FF61)
  sn-glycerol 3-phosphate + NAD(+) = dihydroxyacetone phosphate + NADH + H(+) [RHEA:11092]
  sn-glycerol 3-phosphate + NADP(+) = dihydroxyacetone phosphate + NADPH + H(+) [RHEA:11096]

Pathway: glycerophospholipid metabolism (membrane lipid metabolism) in Hyphomonas jannaschiana VP2.
